# KEGG_ASPARTATE_KINASE

Organism: Populus trichocarpa
Source: PlantGSEA

aspartate kinase

Genes (2):
Potri.014G145700, Potri.002G236800
